Ligand: Mfng
Organism: Rattus norvegicus

Receptors in cell-cell communication lists:
- Notch2 (Neurogenic locus notch homolog protein 2): listed by ConnectomeDB2025; inferred from the human pair; PMID 11346656